One subsystem of AGORA2 Micrococcus luteus RIT305, a genome-scale metabolic model of Micrococcus luteus RIT305, version 2.01: 7 reactions and 9 genes.
Reactions are grouped by the subsystem they have in other AGORA2 strains.

1. acyl-CoA dehydrogenase (butanoyl-CoA), EC 1.3.3.6, 1.3.8.1, 1.3.8.7
   Butanoyl-CoA + Flavin adenine dinucleotide oxidized <=> crotonoyl-CoA(4-) + Flavin adenine dinucleotide reduced  (cytoplasm)
   Genes: Micrococcus_luteus_RIT305__.RAST.CDS.966

2. R R butanediol dehydrogenase, EC 1.1.1.4
   R R 2 3 Butanediol + Nicotinamide adenine dinucleotide <=> (R)-Acetoin + proton + Nicotinamide adenine dinucleotide - reduced  (cytoplasm)
   Genes: Micrococcus_luteus_RIT305__.RAST.CDS.529

3. Hydroxymethylglutaryl-CoA lyase, EC 4.1.3.4
   Hydroxymethylglutaryl-CoA => Acetoacetate + Acetyl-CoA  (cytoplasm)
   Genes: Micrococcus_luteus_RIT305__.RAST.CDS.968

4. acetoacetyl-CoA reductase reversible
   Acetoacetyl-CoA + proton + Nicotinamide adenine dinucleotide phosphate - reduced => (S)-3-hydroxybutanoyl-CoA(4-) + Nicotinamide adenine dinucleotide phosphate  (cytoplasm)
   Genes: Micrococcus_luteus_RIT305__.RAST.CDS.1506 or Micrococcus_luteus_RIT305__.RAST.CDS.1499

5. (S)-3-Hydroxybutanoyl-coa[c] 3-epimerase, EC 5.1.2.3
   (S)-3-hydroxybutanoyl-CoA(4-) <=> (R)-3-hydroxybutanoyl-CoA(4-)  (cytoplasm)
   Genes: Micrococcus_luteus_RIT305__.RAST.CDS.578 or Micrococcus_luteus_RIT305__.RAST.CDS.1138

6. (S,S)-Butane-2,3-diol:NAD+ oxidoreductase, EC 1.1.1.76
   (S,S)-2,3-Butanediol + Nicotinamide adenine dinucleotide <=> (S)-Acetoin + proton + Nicotinamide adenine dinucleotide - reduced  (cytoplasm)
   Genes: Micrococcus_luteus_RIT305__.RAST.CDS.529

7. succinate-semialdehyde dehydrogenase (NAD), reversible, EC 1.2.1.16, 1.2.1.24
   Water + Nicotinamide adenine dinucleotide + Succinic semialdehyde <=> 2 proton + Nicotinamide adenine dinucleotide - reduced + Succinate  (cytoplasm)
   Genes: Micrococcus_luteus_RIT305__.RAST.CDS.454 or Micrococcus_luteus_RIT305__.RAST.CDS.504

Genes: Micrococcus_luteus_RIT305__.RAST.CDS.578, Micrococcus_luteus_RIT305__.RAST.CDS.1138, Micrococcus_luteus_RIT305__.RAST.CDS.966, Micrococcus_luteus_RIT305__.RAST.CDS.529, Micrococcus_luteus_RIT305__.RAST.CDS.968, Micrococcus_luteus_RIT305__.RAST.CDS.1506, Micrococcus_luteus_RIT305__.RAST.CDS.1499, Micrococcus_luteus_RIT305__.RAST.CDS.454, Micrococcus_luteus_RIT305__.RAST.CDS.504

Subsystem: Butanoate metabolism